Organism: Rattus norvegicus

Inferred computationally, by protein orthology, from the curated human pathway; names of forms and residue numbers follow that pathway's proteins.

Steps (the source gives no order):

Reaction 1: YAP1 binds TEAD4
Inputs: YAP1 + TEAD4
Outputs: TEAD4:YAP1
Compartment: nucleoplasm
Where:
  TEAD4:YAP1 = complex of YAP1, TEAD4
References, PMID: 19324876
Follows, from another pathway: Translocation of YAP1 to the nucleus

Reaction 2: YAP1 binds TEAD1
Inputs: A0A8I5ZMT2 + YAP1
Outputs: TEAD1:YAP1
Compartment: nucleoplasm
Where:
  TEAD1:YAP1 = complex of A0A8I5ZMT2, YAP1
References, PMID: 19324876
Follows, from another pathway: Translocation of YAP1 to the nucleus

Reaction 3: WWTR1 (TAZ) binds TEAD
Inputs: WWTR1 + TEADs
Outputs: TEAD:WWTR1(TAZ)
Compartment: nucleoplasm
Where:
  TEADs = any of A0A8I5ZMT2, B5DF69, TEAD3, TEAD4
  TEAD:WWTR1(TAZ) = complex of WWTR1, TEADs
References, PMID: 19324877, 19324876
Follows, from another pathway: Translocation of WWTR1 (TAZ) to the nucleus

Reaction 4: YAP1 binds TEAD3
Inputs: TEAD3 + YAP1
Outputs: TEAD3:YAP1
Compartment: nucleoplasm
Where:
  TEAD3:YAP1 = complex of TEAD3, YAP1
References, PMID: 19324876
Follows, from another pathway: Translocation of YAP1 to the nucleus

Reaction 5: YAP1 binds TEAD2
Inputs: B5DF69 + YAP1
Outputs: TEAD2:YAP1
Compartment: nucleoplasm
Where:
  TEAD2:YAP1 = complex of B5DF69, YAP1
References, PMID: 19324876
Follows, from another pathway: Translocation of YAP1 to the nucleus

Reaction 6: WWTR1 (TAZ), TBX5, and PCAF form a complex
Inputs: TBX5 + KAT2B + WWTR1
Outputs: TBX5:WWTR1:PCAF
Compartment: nucleoplasm
Where:
  TBX5:WWTR1:PCAF = complex of TBX5, KAT2B, WWTR1
References, PMID: 16332960
Follows, from another pathway: Translocation of WWTR1 (TAZ) to the nucleus

Genes (8): A0A8I5ZMT2, B5DF69, Kat2b, Tbx5, Tead3, Tead4, Wwtr1, Yap1

These steps make up the pathway: YAP1- and WWTR1 (TAZ)-stimulated gene expression
Reactome R-RNO-2032785; GO: transcription initiation at RNA polymerase II promoter (GO:0006367)

Parent pathway: Generic Transcription Pathway

References, PMID: 16332960, 20452772